Hormone signaling, transport, and metabolism

Organism: Panicum hallii ("FIL2")
Source: Plant Reactome R-PHA-2744341

Inferred computationally, by protein orthology, from the curated rice pathway; names of forms and residue numbers follow that pathway's proteins.

Parent pathway: Metabolism and regulation
Sub-pathways:
- Strigolactone biosynthesis (followed by: Strigolactone signaling)
- Strigolactone signaling
- IAA biosynthesis I
- IAA biosynthesis II
- IAA biosynthesis VI (via indole-3-acetamide)
- Brassinosteroid biosynthesis II
- Cytokinins 7-N-glucoside biosynthesis
- Cytokinins 9-N-glucoside biosynthesis
- Cytokinins-O-glucoside biosynthesis
- Jasmonic acid biosynthesis
- Jasmonic acid signaling
- GA12 biosynthesis
- Gibberellin biosynthesis I (non C-3, non C-13 hydroxylation)
- Gibberellin biosynthesis II (early C-3 hydroxylation)
- Gibberellin biosynthesis III (early C-13 hydroxylation)
- ABA biosynthesis and mediated signaling
- Abscisic acid homeostasis
- Ethylene biosynthesis and signaling
- Brassinosteroid signaling
- Gibberellin signaling
- Salicylic acid signaling
- Auxin signalling
- Auxin transport

Genes (sub-pathways included) (293): GQ55_1G014400, GQ55_1G052700, GQ55_1G058800, GQ55_1G060600, GQ55_1G070000, GQ55_1G079500, GQ55_1G084600, GQ55_1G089300, GQ55_1G089800, GQ55_1G092800, GQ55_1G101800, GQ55_1G139900, GQ55_1G157500, GQ55_1G264300, GQ55_1G272200, GQ55_1G275200, GQ55_1G276700, GQ55_1G294300, GQ55_1G295000, GQ55_1G295300, GQ55_1G308900, GQ55_1G312300, GQ55_1G312400, GQ55_1G343600, GQ55_1G371500, GQ55_1G374600, GQ55_1G394500, GQ55_1G397100, GQ55_1G427800, GQ55_1G438100, GQ55_1G450600, GQ55_1G452100, GQ55_2G023000, GQ55_2G028000, GQ55_2G031800, GQ55_2G032200, GQ55_2G069200, GQ55_2G075700, GQ55_2G076800, GQ55_2G076900, GQ55_2G077300, GQ55_2G077600, GQ55_2G082500, GQ55_2G094000, GQ55_2G094400, GQ55_2G094700, GQ55_2G132400, GQ55_2G200100, GQ55_2G232000, GQ55_2G237600, GQ55_2G246200, GQ55_2G250000, GQ55_2G257000, GQ55_2G257100, GQ55_2G267500, GQ55_2G275100, GQ55_2G275600, GQ55_2G275700, GQ55_2G291100, GQ55_2G301800, GQ55_2G303000, GQ55_2G324500, GQ55_2G349500, GQ55_2G350500, GQ55_2G412300, GQ55_2G421100, GQ55_2G426600, GQ55_2G432700, GQ55_2G479400, GQ55_2G480500, GQ55_2G482000, GQ55_2G485300, GQ55_3G002400, GQ55_3G020600, GQ55_3G030100, GQ55_3G070600, GQ55_3G103700, GQ55_3G109800, GQ55_3G113500, GQ55_3G126100, GQ55_3G137200, GQ55_3G146300, GQ55_3G152700, GQ55_3G159800, GQ55_3G171100, GQ55_3G173800, GQ55_3G174300, GQ55_3G188800, GQ55_3G197700, GQ55_3G203800, GQ55_3G207500, GQ55_3G235100, GQ55_3G248500, GQ55_3G250600, GQ55_3G274200, GQ55_3G326800, GQ55_3G405600, GQ55_3G412800, GQ55_3G423200, GQ55_3G428800, GQ55_3G453500, GQ55_3G463500, GQ55_3G468200, GQ55_3G474300, GQ55_4G021700, GQ55_4G031300, GQ55_4G034300, GQ55_4G038200, GQ55_4G045900, GQ55_4G059600, GQ55_4G067900, GQ55_4G100700, GQ55_4G103600, GQ55_4G106600, GQ55_4G115500, GQ55_4G135900, GQ55_4G179500, GQ55_4G227700, GQ55_4G279700, GQ55_4G307200, GQ55_4G326300, GQ55_4G355600, GQ55_4G368800, GQ55_5G032100, GQ55_5G083700, GQ55_5G088400, GQ55_5G089800, GQ55_5G094200, GQ55_5G108900, GQ55_5G114200, GQ55_5G115500, GQ55_5G120900, GQ55_5G124100, GQ55_5G144000, GQ55_5G145000, GQ55_5G156000, GQ55_5G158200, GQ55_5G161900, GQ55_5G162000, GQ55_5G170200, GQ55_5G181600, GQ55_5G182600, GQ55_5G188900, GQ55_5G192100, GQ55_5G198000, GQ55_5G207500, GQ55_5G211100, GQ55_5G219500, GQ55_5G226100, GQ55_5G227400, GQ55_5G235300, GQ55_5G257900, GQ55_5G272900, GQ55_5G276000, GQ55_5G385900, GQ55_5G401900, GQ55_5G405500, GQ55_5G434500, GQ55_5G439600, GQ55_5G467400, GQ55_5G477800, GQ55_5G487600, GQ55_5G489600, GQ55_5G493800, GQ55_5G498100, GQ55_5G509100, GQ55_5G509600, GQ55_5G511500, GQ55_5G512700, GQ55_5G512900, GQ55_5G519300, GQ55_5G520600, GQ55_5G530100, GQ55_5G530500, GQ55_5G536200, GQ55_5G536500, GQ55_5G541700, GQ55_5G544500, GQ55_6G008300, GQ55_6G012800, GQ55_6G028800, GQ55_6G029300, GQ55_6G037200, GQ55_6G040500, GQ55_6G043500, GQ55_6G149500, GQ55_6G173000, GQ55_6G181100, GQ55_6G194300, GQ55_6G196600, GQ55_6G218800, GQ55_6G230900, GQ55_6G248200, GQ55_6G248300, GQ55_6G248800, GQ55_6G286000, GQ55_6G291600, GQ55_7G035100, GQ55_7G092500, GQ55_7G120400, GQ55_7G120700, GQ55_7G150900, GQ55_7G157700, GQ55_7G163300, GQ55_7G163600, GQ55_7G170600, GQ55_7G216200, GQ55_7G232600, GQ55_7G236400, GQ55_7G249900, GQ55_7G253900, GQ55_7G254200, GQ55_7G255100, GQ55_7G259000, GQ55_7G303600, GQ55_7G311400, GQ55_7G316500, GQ55_7G319600, GQ55_7G327100, GQ55_7G342900, GQ55_8G003500, GQ55_8G022300, GQ55_8G037000, GQ55_8G056200, GQ55_8G075100, GQ55_8G161400, GQ55_8G166400, GQ55_8G175400, GQ55_8G183500, GQ55_8G187600, GQ55_8G195000, GQ55_8G199100, GQ55_8G199200, GQ55_8G215100, GQ55_8G226800, GQ55_9G002000, GQ55_9G013200, GQ55_9G025900, GQ55_9G026800, GQ55_9G037700, GQ55_9G037800, GQ55_9G043500, GQ55_9G056100, GQ55_9G061300, GQ55_9G068700, GQ55_9G073300, GQ55_9G089800, GQ55_9G095300, GQ55_9G102000, GQ55_9G117100, GQ55_9G117400, GQ55_9G130500, GQ55_9G137900, GQ55_9G148200, GQ55_9G155000, GQ55_9G161600, GQ55_9G175800, GQ55_9G189100, GQ55_9G210900, GQ55_9G217100, GQ55_9G252400, GQ55_9G305000, GQ55_9G305100, GQ55_9G305200, GQ55_9G310700, GQ55_9G351600, GQ55_9G386100, GQ55_9G390000, GQ55_9G409000, GQ55_9G413800, GQ55_9G418700, GQ55_9G432400, GQ55_9G441300, GQ55_9G448200, GQ55_9G456800, GQ55_9G490800, GQ55_9G492800, GQ55_9G495900, GQ55_9G496900, GQ55_9G511400, GQ55_9G527000, GQ55_9G528500, GQ55_9G531500, GQ55_9G538900, GQ55_9G573200, GQ55_9G585500, GQ55_9G591300, GQ55_9G591400, GQ55_9G592200, GQ55_9G600500, GQ55_9G612500, GQ55_9G625700, GQ55_9G628100